L-lysine biosynthesis via DAP pathway in Paracoccidioides brasiliensis

Class: Amino-acid biosynthesis. Proteins placed by automatic annotation (unreviewed entries).

Sub-pathway: (S)-tetrahydrodipicolinate from L-aspartate
Step 2 of 4: aspartate-semialdehyde dehydrogenase (EC 1.2.1.11). Genes: PADG_08376 (C1GLY5)
  L-aspartate 4-semialdehyde + phosphate + NADP(+) = 4-phospho-L-aspartate + NADPH + H(+) [RHEA:24284]
